Organism: Halovenus aranensis. Proteins placed by automatic annotation (unreviewed entries).

Sub-pathway: isopentenyl diphosphate from (R)-mevalonate
Step 1 of 3: mevalonate kinase (EC 2.7.1.36). Genes: mvk (SAMN05216226_113107, A0A1G8Y6N4)
  (R)-mevalonate + ATP = (R)-5-phosphomevalonate + ADP + H(+) [RHEA:17065]

Pathway: isopentenyl diphosphate biosynthesis via mevalonate pathway (isoprenoid biosynthesis) in Halovenus aranensis.
